Organism: Acidovorax carolinensis NA2, genome GCF_002157165.1 (Betaproteobacteria); 2 of 2 orthologous groups of one pathway present.

- AdhE, Succinate-semialdehyde dehydrogenase (COG1012; EC 1.2.1.16): CBP33_RS01090 (WP_086911022.1, 484 aa), CBP33_RS05355 (WP_086911712.1, 486 aa), CBP33_RS05370 (WP_013801316.1, 511 aa), CBP33_RS05900 (WP_086911807.1, 476 aa), CBP33_RS09515 (WP_086912337.1, 507 aa), CBP33_RS10535 (WP_086912514.1, 496 aa), CBP33_RS12165 (WP_086914117.1, 477 aa), CBP33_RS12565 (WP_086912842.1, 507 aa), CBP33_RS13535 (WP_086914145.1, 479 aa), CBP33_RS16720 (WP_236749276.1, 478 aa)
- PutA, Proline dehydrogenase (COG0506; EC 1.5.5.2): CBP33_RS11220 (WP_086912622.1, 1261 aa)

Pathway or system: Proline degradation.
